# D-Amino acid metabolism - Cellulophaga algicola
KEGG pathway cao00470
Organism: Cellulophaga algicola (Prokaryotes > Bacteria > Bacteroidota > Cellulophaga)
The steps and any description are KEGG's general ones. This genome's genes are matched to them by orthology.
Class: Metabolism > Metabolism of other amino acids

Reactions:
* Hydroxyproline <=> cis-4-Hydroxy-D-proline (R03296, EC 5.1.1.8). Catalysed by 4-hydroxyproline epimerase: Celal_4236.
* L-Alanine <=> D-Alanine (R00401, EC 5.1.1.1). Catalysed by alanine racemase: Celal_1322.
* D-Alanine => D-Alanyl-D-alanine. ATP + 2 D-Alanine <=> ADP + Orthophosphate + D-Alanyl-D-alanine (R01150, EC 6.3.2.4). Catalysed by D-alanine-D-alanine ligase: Celal_2335.
* D-Glutamine => D-Glutamate. D-Glutamine + H2O <=> D-Glutamate + Ammonia (R01579, EC 3.5.1.2). Catalysed by glutaminase: Celal_2913.
* D-Glutamate => UDP-N-acetylmuramoyl-L-alanyl-D-glutamate. ATP + UDP-N-acetylmuramoyl-L-alanine + D-Glutamate <=> ADP + Orthophosphate + UDP-N-acetylmuramoyl-L-alanyl-D-glutamate (R02783, EC 6.3.2.9). Catalysed by UDP-N-acetylmuramoylalanine--D-glutamate ligase: Celal_2213.
* N-Acetyl-D-glutamate <=> N-Acetyl-L-glutamate (R13097, EC 5.1.1.25). Catalysed by L-Ala-D/L-Glu epimerase / N-acetyl-D-glutamate racemase: Celal_2709, Celal_3409.
* L-Glutamate <=> D-Glutamate (R00260, EC 5.1.1.3). Catalysed by glutamate racemase: Celal_2139.
* LL-2,6-Diaminoheptanedioate <=> meso-2,6-Diaminoheptanedioate (R02735, EC 5.1.1.7). Catalysed by diaminopimelate epimerase: Celal_0007.
* meso-2,6-Diaminoheptanedioate => L-Lysine. meso-2,6-Diaminoheptanedioate <=> L-Lysine + CO2 (R00451, EC 4.1.1.20). Catalysed by diaminopimelate decarboxylase: Celal_0333.
